# Cellular respiration > tricarboxylic acid cycle > succinyl-CoA ligase heterodimer > subunit beta

Organism: Avicennia marina
Source: MapMan bin assignment (PLAZA 5.0)

Genes assigned to this bin (2):
- MSTRG.18338
- MSTRG.21476

Identifier: 2.3.5.2
Parent bin: Cellular respiration > tricarboxylic acid cycle > succinyl-CoA ligase heterodimer
